A KEGG organism pathway
Organism: Vitreoscilla massiliensis (Prokaryotes > Bacteria > Betaproteobacteria > Vitreoscilla)
The steps and any description are KEGG's general ones. This genome's genes are matched to them by orthology.
Only part of this genome's gene assignments is listed here.

Genes
ffs (LVJ82_09390): signal recognition particle 4.5S RNA [K01983]
secA (LVJ82_11525): preprotein translocase subunit SecA [K03070; EC 7.4.2.8]
secB (LVJ82_12975): protein-export chaperone SecB [K03071]
secD (LVJ82_14020): preprotein translocase subunit SecD [K03072]
secF (LVJ82_14015): preprotein translocase subunit SecF [K03074]
secG (LVJ82_10085): preprotein translocase subunit SecG [K03075]
secY (LVJ82_07490): preprotein translocase subunit SecY [K03076]
lepB (LVJ82_15970): signal peptidase I [K03100; EC 3.4.21.89]
lspA (LVJ82_11960): signal peptidase II [K03101; EC 3.4.23.36]
ffh (LVJ82_07365): signal recognition particle protein [K03106; EC 3.6.5.4]
ftsY (LVJ82_09040): signal recognition particle-docking protein FtsY [K03110]
tatA (LVJ82_02665): sec-independent protein translocase protein TatA [K03116]
tatC (LVJ82_02655): sec-independent protein translocase protein TatC [K03118]
yidC (LVJ82_05550): membrane protein insertase YidC [K03217]

This pathway is Protein export - Vitreoscilla massiliensis.
KEGG pathway vms03060
Class: Genetic Information Processing > Folding, sorting and degradation

The protein export is the active transport of proteins from the cytoplasm to the exterior of the cell, or to the periplasmic compartment in Gram-negative bacteria. The sec dependent pathway is the general protein export system that transports newly synthesized proteins into or across the cell membrane. The translocation channel is formed from a conserved trimeric membrane protein complex, called the Sec61/SecY complex. The twin-arginine translocation (Tat) pathway is another protein transport system that transports folded proteins in bacteria, archaea, and chloroplasts. Many Tat systems comprise three functionally different membrane proteins, TatA, TatB, and TatC, but TatA and TatE seem to have overlapping functions, with TatA having by far the more important role.
